Organism: Klebsiella indica. Proteins placed by automatic annotation (unreviewed entries).

Sub-pathway: IMP from 5-formamido-1-(5-phospho-D-ribosyl)imidazole-4-carboxamide
Step 1 of 1: IMP cyclohydrolase (EC 3.5.4.10); phosphoribosylaminoimidazolecarboxamide formyltransferase (EC 2.1.2.3). Genes: purH (FE839_20685, A0A5R9LD79)
  IMP + H2O = 5-formamido-1-(5-phospho-D-ribosyl)imidazole-4-carboxamide [RHEA:18445]
  (6R)-10-formyltetrahydrofolate + 5-amino-1-(5-phospho-beta-D-ribosyl)imidazole-4-carboxamide = 5-formamido-1-(5-phospho-D-ribosyl)imidazole-4-carboxamide + (6S)-5,6,7,8-tetrahydrofolate [RHEA:22192]

Sub-pathway: N(1)-(5-phospho-D-ribosyl)glycinamide from 5-phospho-alpha-D-ribose 1-diphosphate
Step 1 of 2: amidophosphoribosyltransferase (EC 2.4.2.14). Genes: purF (FE839_13895, A0A5R9LG80)
  5-phospho-beta-D-ribosylamine + L-glutamate + diphosphate = 5-phospho-alpha-D-ribose 1-diphosphate + L-glutamine + H2O [RHEA:14905]
Step 2 of 2: phosphoribosylamine--glycine ligase (EC 6.3.4.13). Genes: purD (FE839_20680, A0A5R9LCS7)
  5-phospho-beta-D-ribosylamine + glycine + ATP = N(1)-(5-phospho-beta-D-ribosyl)glycinamide + ADP + phosphate + H(+) [RHEA:17453]

Sub-pathway: N(2)-formyl-N(1)-(5-phospho-D-ribosyl)glycinamide from N(1)-(5-phospho-D-ribosyl)glycinamide (10-formyl THF route)
Step 1 of 1: phosphoribosylglycinamide formyltransferase 1 (EC 2.1.2.2). Genes: purN (FE839_12190, A0A5R9LH73)
  N(1)-(5-phospho-beta-D-ribosyl)glycinamide + (6R)-10-formyltetrahydrofolate = N(2)-formyl-N(1)-(5-phospho-beta-D-ribosyl)glycinamide + (6S)-5,6,7,8-tetrahydrofolate + H(+) [RHEA:15053]

Sub-pathway: N(2)-formyl-N(1)-(5-phospho-D-ribosyl)glycinamide from N(1)-(5-phospho-D-ribosyl)glycinamide (formate route)
Step 1 of 1: phosphoribosylglycinamide formyltransferase 2 (EC 6.3.1.21). Genes: purT (FE839_14340, A0A5R9LGQ0)
  N(1)-(5-phospho-beta-D-ribosyl)glycinamide + formate + ATP = N(2)-formyl-N(1)-(5-phospho-beta-D-ribosyl)glycinamide + ADP + phosphate + H(+) [RHEA:24829]

Sub-pathway: 5-amino-1-(5-phospho-D-ribosyl)imidazole from N(2)-formyl-N(1)-(5-phospho-D-ribosyl)glycinamide
Step 1 of 2: phosphoribosylformylglycinamidine synthase (EC 6.3.5.3). Genes: purL (FE839_11925, A0A5R9LH23)
  N(2)-formyl-N(1)-(5-phospho-beta-D-ribosyl)glycinamide + L-glutamine + ATP + H2O = 2-formamido-N(1)-(5-O-phospho-beta-D-ribosyl)acetamidine + L-glutamate + ADP + phosphate + H(+) [RHEA:17129]
Step 2 of 2: phosphoribosylformylglycinamidine cyclo-ligase (EC 6.3.3.1). Genes: purM (FE839_12195, A0A5R9LHT9)
  2-formamido-N(1)-(5-O-phospho-beta-D-ribosyl)acetamidine + ATP = 5-amino-1-(5-phospho-beta-D-ribosyl)imidazole + ADP + phosphate + H(+) [RHEA:23032]

Sub-pathway: 5-amino-1-(5-phospho-D-ribosyl)imidazole-4-carboxylate from 5-amino-1-(5-phospho-D-ribosyl)imidazole (N5-CAIR route)
Step 1 of 2: 5-(carboxyamino)imidazole ribonucleotide synthase (EC 6.3.4.18). Genes: purK (FE839_00220, A0A5R9LP66)
  5-amino-1-(5-phospho-beta-D-ribosyl)imidazole + hydrogencarbonate + ATP = 5-carboxyamino-1-(5-phospho-D-ribosyl)imidazole + ADP + phosphate + 2 H(+) [RHEA:19317]
Step 2 of 2: 5-(carboxyamino)imidazole ribonucleotide mutase (EC 5.4.99.18). Genes: purE (FE839_00215, A0A5R9LQ25)
  5-carboxyamino-1-(5-phospho-D-ribosyl)imidazole + H(+) = 5-amino-1-(5-phospho-D-ribosyl)imidazole-4-carboxylate [RHEA:13193]

Sub-pathway: 5-amino-1-(5-phospho-D-ribosyl)imidazole-4-carboxamide from 5-amino-1-(5-phospho-D-ribosyl)imidazole-4-carboxylate
Step 1 of 2: phosphoribosylaminoimidazolesuccinocarboxamide synthase (EC 6.3.2.6). Genes: purC (FE839_12260, A0A5R9LHT4)
  5-amino-1-(5-phospho-D-ribosyl)imidazole-4-carboxylate + L-aspartate + ATP = (2S)-2-[5-amino-1-(5-phospho-beta-D-ribosyl)imidazole-4-carboxamido]succinate + ADP + phosphate + 2 H(+) [RHEA:22628]
Step 2 of 2: adenylosuccinate lyase (EC 4.3.2.2). Genes: purB (FE839_12910, A0A5R9LGP0)
  N(6)-(1,2-dicarboxyethyl)-AMP = fumarate + AMP [RHEA:16853]
  (2S)-2-[5-amino-1-(5-phospho-beta-D-ribosyl)imidazole-4-carboxamido]succinate = 5-amino-1-(5-phospho-beta-D-ribosyl)imidazole-4-carboxamide + fumarate [RHEA:23920]

Sub-pathway: formate from 10-formyl-5,6,7,8-tetrahydrofolate
Step 1 of 1: formyltetrahydrofolate deformylase (EC 3.5.1.10). Genes: purU (FE839_08280, A0A5R9LKM3)
  (6R)-10-formyltetrahydrofolate + H2O = (6S)-5,6,7,8-tetrahydrofolate + formate + H(+) [RHEA:19833]

Pathway: IMP biosynthesis via de novo pathway (purine metabolism) in Klebsiella indica.
